# Porphyrin metabolism - Limosilactobacillus frumenti
KEGG pathway lfn00860
Organism: Limosilactobacillus frumenti (Prokaryotes > Bacteria > Bacilli > Limosilactobacillus)
Genes are placed on KEGG's reference pathway by orthology. The organism may not use every step.
Class: Metabolism > Metabolism of cofactors and vitamins

Porphyrins are a group of chemical compounds with the backbone ring structure consisting of four linked pyrrole units. Metal complexes of porphyrins, as well as those of corrinoids with the one-carbon shorter ring structure, play important biological roles. They include iron-containing heme, magnesium-containing chlorophyll, nickel-containing coenzyme F430 and cobalt-containing cobamide (such as vitamin B12 coenzyme) as shown in this map.

Reactions:
Uroporphyrinogen III => Coproporphyrinogen III. Uroporphyrinogen III <=> Coproporphyrinogen III + 4 CO2 (R03197, EC 4.1.1.37). Catalysed by uroporphyrinogen decarboxylase: LF145_03640.
Uroporphyrinogen I => Coproporphyrinogen I. Uroporphyrinogen I <=> Coproporphyrinogen I + 4 CO2 (R04972, EC 4.1.1.37). Catalysed by uroporphyrinogen decarboxylase: LF145_03640.
